Cofactor and Prosthetic Group Biosynthesis in Bifidobacterium bohemicum DSM 22767
Subsystem of EMBL GEMs Bifidobacterium bohemicum DSM 22767, a genome-scale metabolic model of Bifidobacterium bohemicum DSM 22767. It holds 52 reactions and 30 genes.
The model file names no subsystems; reactions are grouped by the subsystem or pathway that their identifiers have in BiGG, VMH, KEGG or MetaCyc, so a group may be only a fragment of its pathway.

reaction | equation | compartment | EC | gene rule | PMID
DHFS: Dihydrofolate synthase | ATP + Dihydropteroate + L-Glutamate → ADP + 7,8-Dihydrofolate + H+ + Phosphate | cytosol | 6.3.2.17 | WP_081930307.1 | -
DHFR: Dihydrofolate reductase | 7,8-Dihydrofolate + H+ + Nicotinamide adenine dinucleotide phosphate - reduced ⇌ Nicotinamide adenine dinucleotide phosphate + 5,6,7,8-Tetrahydrofolate | cytosol | 1.5.1.3 | WP_033521807.1 | -
GDPDPK: GDP diphosphokinase | ATP + GDP → AMP + H+ + Guanosine 3',5'-bis(diphosphate) | cytosol | 2.7.6.5 | WP_081930420.1 | -
PPGPPDP: Guanosine-3',5'-bis(diphosphate) 3'-diphosphatase | H2O + Guanosine 3',5'-bis(diphosphate) → GDP + Diphosphate | cytosol | 3.1.7.2 | - | -
GTPCI: GTP cyclohydrolase I | GTP + H2O → 2-Amino-4-hydroxy-6-(erythro-1,2,3-trihydroxypropyl)dihydropteridine triphosphate + Formate + H+ | cytosol | 3.5.4.16 | - | -
DNTPPA: Dihydroneopterin triphosphate pyrophosphatase | 2-Amino-4-hydroxy-6-(erythro-1,2,3-trihydroxypropyl)dihydropteridine triphosphate + H2O → Dihydroneopterin monophosphate + H+ + Diphosphate | cytosol | 3.6.1.67 | WP_033521720.1 or WP_044098022.1 or WP_081930366.1 | -
DNMPPA: Dihydroneopterin monophosphate dephosphorylase | Dihydroneopterin monophosphate + H2O → Dihydroneopterin + Phosphate | cytosol | 3.6.1.- | WP_044098022.1 or WP_081930366.1 | -
GTPDPK: GTP diphosphokinase | ATP + GTP → AMP + Guanosine 3'-diphosphate 5'-triphosphate + H+ | cytosol | 2.7.6.5 | WP_033521079.1 or WP_074428467.1 or WP_081930420.1 | -
GTPDPDP: Guanosine-5'-triphosphate,3'-diphosphate diphosphatase | Guanosine 3'-diphosphate 5'-triphosphate + H2O → H+ + Phosphate + Guanosine 3',5'-bis(diphosphate) | cytosol | 3.6.1.40 | WP_033521103.1 | -
HETZK: Hydroxyethylthiazole kinase | 4-Methyl-5-(2-hydroxyethyl)-thiazole + ATP → 4-Methyl-5-(2-phosphoethyl)-thiazole + ADP + H+ | cytosol | 2.7.1.50 | - | -
TMPPP: Thiamine-phosphate diphosphorylase | 2-Methyl-4-amino-5-hydroxymethylpyrimidine diphosphate + 4-Methyl-5-(2-phosphoethyl)-thiazole + H+ → Diphosphate + Thiamin monophosphate | cytosol | 2.5.1.3 | - | -
TMPK: Thiamine-phosphate kinase | ATP + Thiamin monophosphate → ADP + Thiamine diphosphate | cytosol | 2.7.4.16 | - | -
HMPK1: Hydroxymethylpyrimidine kinase (ATP) | 4-Amino-5-hydroxymethyl-2-methylpyrimidine + ATP → 4-Amino-2-methyl-5-phosphomethylpyrimidine + ADP + H+ | cytosol | 2.7.1.49 | WP_033520412.1 | -
PMPK: Phosphomethylpyrimidine kinase | 4-Amino-2-methyl-5-phosphomethylpyrimidine + ATP → 2-Methyl-4-amino-5-hydroxymethylpyrimidine diphosphate + ADP | cytosol | 2.7.4.7 | WP_033520412.1 | -
ICHORS: Isochorismate synthase | Chorismate ⇌ Isochorismate | cytosol | 5.4.4.2 | - | -
SEPHCHCS: 2-succinyl-5-enolpyruvyl-6-hydroxy-3-cyclohexene-1-carboxylate synthase | 2-Oxoglutarate + H+ + Isochorismate → 2-succinyl-5-enolpyruvyl-6-hydroxy-3-cyclohexene-1-carboxylate + CO2 | cytosol | 2.2.1.9 | - | -
SHCHCS3: 2-succinyl-6-hydroxy-2,4-cyclohexadiene 1-carboxylate synthase | 2-succinyl-5-enolpyruvyl-6-hydroxy-3-cyclohexene-1-carboxylate → 2-Succinyl-6-hydroxy-2,4-cyclohexadiene-1-carboxylate + Pyruvate | cytosol | 4.2.99.20 | WP_033520225.1 | -
SUCBZS: O-succinylbenzoate-CoA synthase | 2-Succinyl-6-hydroxy-2,4-cyclohexadiene-1-carboxylate → H2O + O-Succinylbenzoate | cytosol | 4.2.1.113 | - | -
SUCBZL: O-succinylbenzoate-CoA ligase | ATP + Coenzyme A + O-Succinylbenzoate → AMP + Diphosphate + O-Succinylbenzoyl-CoA | cytosol | 6.2.1.26 | WP_035140268.1 | -
NPHS: Naphthoate synthase | O-Succinylbenzoyl-CoA → Coenzyme A + 1,4-Dihydroxy-2-naphthoate | cytosol | 4.1.3.36 | WP_033522155.1 | -
DHNAOT: 1,4-dihydroxy-2-naphthoate octaprenyltransferase | 1,4-Dihydroxy-2-naphthoate + All-trans-Octaprenyl diphosphate → 2-Demethylmenaquinone 8 + CO2 + H+ + Diphosphate | cytosol | - | WP_033521789.1 | -
AMMQT8_2: S-adenosylmethione:2-demethylmenaquinone methyltransferase | 2-Demethylmenaquinone 8 + S-Adenosyl-L-methionine → S-Adenosyl-L-homocysteine + H+ + Menaquinone 8 | cytosol | - | - | -
IPDDI: Isopentenyl-diphosphate D-isomerase | Isopentenyl diphosphate ⇌ Dimethylallyl diphosphate | cytosol | 5.3.3.2 | WP_052118178.1 | -
DMATT: Dimethylallyltranstransferase | Dimethylallyl diphosphate + Isopentenyl diphosphate → Geranyl diphosphate + Diphosphate | cytosol | 2.5.1.1 | WP_052118120.1 | -
GRTT: Geranyltranstransferase | Geranyl diphosphate + Isopentenyl diphosphate → Farnesyl diphosphate + Diphosphate | cytosol | 2.5.1.10 | WP_052118120.1 | -
OCTDPS: Octaprenyl pyrophosphate synthase | Farnesyl diphosphate + 5 Isopentenyl diphosphate → All-trans-Octaprenyl diphosphate + 5 Diphosphate | cytosol | 2.5.1.90 | WP_052118120.1 or WP_081930300.1 | -
NADDP: NAD diphosphatase | H2O + Nicotinamide adenine dinucleotide → AMP + 2 H+ + NMN | cytosol | 3.6.1.9 | WP_033521914.1 or WP_052118094.1 | -
NMNAT: Nicotinamide-nucleotide adenylyltransferase | ATP + H+ + NMN → Nicotinamide adenine dinucleotide + Diphosphate | cytosol | 2.7.7.18 | - | -
NMNDA: Nicotinamide-nucleotide amidase | H2O + NMN → Ammonium + Nicotinate D-ribonucleotide | cytosol | 3.5.1.42 | - | -
NADK: NAD kinase | ATP + Nicotinamide adenine dinucleotide → ADP + H+ + Nicotinamide adenine dinucleotide phosphate | cytosol | 2.7.1.23 | WP_081930271.1 | -
NADS1: NAD synthase (nh3) | ATP + Deamino-NAD+ + Ammonium → AMP + H+ + Nicotinamide adenine dinucleotide + Diphosphate | cytosol | 6.3.1.5 | WP_033521082.1 | -
PNTK: Pantothenate kinase | ATP + (R)-Pantothenate → D-4'-Phosphopantothenate + ADP + H+ | cytosol | 2.7.1.33 | WP_033520429.1 | -
PPCDC: Phosphopantothenoylcysteine decarboxylase | N-((R)-4-Phosphopantothenoyl)-L-cysteine + H+ → CO2 + Pantetheine 4'-phosphate | cytosol | 4.1.1.36 | - | -
PTPATi: Pantetheine-phosphate adenylyltransferase | ATP + H+ + Pantetheine 4'-phosphate → Dephospho-CoA + Diphosphate | cytosol | 2.7.7.3 | WP_033521621.1 | -
DPCOAK: Dephospho-CoA kinase | ATP + Dephospho-CoA → ADP + Coenzyme A + H+ | cytosol | 2.7.1.24 | WP_033520370.1 | -
PYDXK: Pyridoxal kinase | ATP + Pyridoxal → ADP + H+ + Pyridoxal 5'-phosphate | cytosol | 2.7.1.35 | WP_033520412.1 | -
ALATA_L2: Alanine transaminase | L-Alanine + Pyridoxal 5'-phosphate → Pyridoxamine 5'-phosphate + Pyruvate | cytosol | - | - | -
HYPOE: Hypothetical enyme | H2O + Pyridoxamine 5'-phosphate → Phosphate + Pyridoxamine | cytosol | 3.1.3.74 | - | -
PYDAMK: Pyridoxamine kinase | ATP + Pyridoxamine → ADP + H+ + Pyridoxamine 5'-phosphate | cytosol | 2.7.1.35 | WP_033520412.1 | -
PYAM5PO: Pyridoxamine 5'-phosphate oxidase | H2O + O2 + Pyridoxamine 5'-phosphate → Hydrogen peroxide + Ammonium + Pyridoxal 5'-phosphate | cytosol | 1.4.3.5 | WP_033520232.1 | -
PYDXNK: Pyridoxine kinase | ATP + Pyridoxine → ADP + H+ + Pyridoxine 5'-phosphate | cytosol | 2.7.1.35 | WP_033520412.1 | -
PDX5POi: Pyridoxine 5'-phosphate oxidase | O2 + Pyridoxine 5'-phosphate → Hydrogen peroxide + Pyridoxal 5'-phosphate | cytosol | 1.4.3.5 | WP_033520232.1 | -
RBFK: Riboflavin kinase | ATP + Riboflavin → ADP + FMN + H+ | cytosol | 2.7.1.26 | WP_033520834.1 | -
FMNAT: FMN adenylyltransferase | ATP + FMN + H+ → Flavin adenine dinucleotide oxidized + Diphosphate | cytosol | 2.7.7.2 | WP_033520834.1 | -
FMNRx: FMN reductase | FMN + H+ + Nicotinamide adenine dinucleotide - reduced → Reduced FMN + Nicotinamide adenine dinucleotide | cytosol | 1.5.1.42 | WP_033521763.1 or WP_052118163.1 | -
FMNRx2: FMN reductase | FMN + H+ + Nicotinamide adenine dinucleotide phosphate - reduced → Reduced FMN + Nicotinamide adenine dinucleotide phosphate | cytosol | 1.5.1.39 | WP_052118163.1 | -
TMK: Thiamine kinase | ATP + Thiamin → ADP + H+ + Thiamin monophosphate | cytosol | 2.7.1.89 | - | -
4HTHRK: 4-Hydroxy-L-threonine kinase | 4-Hydroxy-L-threonine + ATP → ADP + H+ + O-Phospho-4-hydroxy-L-threonine | cytosol | 2.7.1 | - | -
4HTHRS: 4-Hydroxy-L-threonine synthase | H2O + O-Phospho-4-hydroxy-L-threonine → 4-Hydroxy-L-threonine + Phosphate | cytosol | 4.2.3.1 | WP_033520199.1 | -
FALDH2: Formaldehyde dehydrogenase | Hydroxymethylglutathione + Nicotinamide adenine dinucleotide ⇌ S-Formylglutathione + H+ + Nicotinamide adenine dinucleotide - reduced | cytosol | 1.1.1, 1.1.1.284 | WP_052118230.1 | -
SFGTHi: S-Formylglutathione hydralase | S-Formylglutathione + H2O → Formate + Reduced glutathione + H+ | cytosol | 3.1.2.12 | - | -
FALGTHLs: Formaldehyde glutathione ligase (spontaneous) | Formaldehyde + Reduced glutathione ⇌ Hydroxymethylglutathione | cytosol | 4.4.1.22 | none (spontaneous) | -